A KEGG organism pathway
Organism: Streptomyces alboniger (Prokaryotes > Bacteria > Actinomycetota > Streptomyces)
The steps and any description are KEGG's general ones. This genome's genes are matched to them by orthology.

[Genes]
rpoB (CP975_20960): DNA-directed RNA polymerase subunit beta [K03043; EC 2.7.7.6]
CP975_20965: DNA-directed RNA polymerase subunit beta' [K03046; EC 2.7.7.6]
CP975_21135: DNA-directed RNA polymerase subunit alpha [K03040; EC 2.7.7.6]
CP975_05480: DNA-directed RNA polymerase subunit omega [K03060; EC 2.7.7.6]

Name of this pathway: RNA polymerase - Streptomyces alboniger
KEGG pathway salw03020
Class: Genetic Information Processing > Transcription
